One subsystem of Gut microbiome atlas model msp_0565, a genome-scale metabolic model of unclassified Ruminococcaceae (metagenomic species pangenome msp_0565): 7 reactions.
The model file names no subsystems; reactions are grouped by the subsystem or pathway that their identifiers have in BiGG, VMH, KEGG or MetaCyc, so a group may be only a fragment of its pathway.

reaction | equation | compartment | EC | gene rule | PMID
D-Mannose 6-phosphate 1,6-phosphomutase | D-mannose-6-phosphate ⇌ D-Mannose1-phosphate | cytosol | 5.4.2.8 | - | -
GTP:alpha-D-mannose-1-phosphate guanylyltransferase | GTP + D-Mannose1-phosphate ⇌ PPi + GDP-mannose | cytosol | 2.7.7.13 | - | -
ATP:D-fructose-1-phosphate 6-phosphotransferase | ATP + D-fructose-1-phosphate → ADP + D-fructose-1,6-bisphosphate | cytosol | 2.7.1.56 | - | -
rxn01619 | 2-Dehydro-3-deoxy-L-rhamnonate ⇌ Pyruvate + L-Lactaldehyde | cytosol | 4.1.2.- | - | -
D-Fructose 1-phosphate D-glyceraldehyde-3-phosphate-lyase | D-fructose-1-phosphate → Glycerone-phosphate + D-Glyceraldehyde | cytosol | 4.1.2.13 | - | -
ATP:D-allose 6-phosphotransferase | ATP + D-Allose → ADP + D-Allose 6-phosphate | cytosol | 2.7.1.55 | - | -
GDP-L-fucose:NADP+ 4-oxidoreductase (3,5-epimerizing) | NADPH + H+ + GDP-4-dehydro-D-rhamnose → NADP + GDP-L-fucose | cytosol | 1.1.1.271 | - | -

Subsystem: Fructose and mannose metabolism